Urate degradation in Kitasatospora atroaurantiaca

Class: Purine metabolism. Proteins placed by automatic annotation (unreviewed entries).

Sub-pathway: (S)-allantoin from urate
Step 1 of 3: factor independent urate hydroxylase (EC 1.7.3.3). Genes: FB465_5820 (A0A561EYI0)
  urate + O2 + H2O = 5-hydroxyisourate + H2O2 [RHEA:21368]
